Fatty acid biosynthesis in Smithornis capensis

Class: Lipid metabolism. Proteins placed by automatic annotation (unreviewed entries).

Member: 3-hydroxyacyl-[acyl-carrier-protein] dehydratase (EC 4.2.1.59); 3-oxoacyl-[acyl-carrier-protein] reductase (EC 1.1.1.100); beta-ketoacyl-[acyl-carrier-protein] synthase I (EC 2.3.1.41); [acyl-carrier-protein] S-malonyltransferase (EC 2.3.1.39); enoyl-[acyl-carrier-protein] reductase (NADPH, Re-specific) (EC 1.3.1.39); enoyl-[acyl-carrier-protein] reductase (EC 1.3.1.104); [acyl-carrier-protein] S-acetyltransferase (EC 2.3.1.38); oleoyl-[acyl-carrier-protein] hydrolase (EC 3.1.2.14). Genes: Fasn (SMICAP_R14534, A0A7K8R2J8)
  a (3R)-hydroxyacyl-[ACP] = a (2E)-enoyl-[ACP] + H2O [RHEA:13097]
  (3R)-hydroxydecanoyl-[ACP] = (2E)-decenoyl-[ACP] + H2O [RHEA:41860]
  a (3R)-hydroxyacyl-[ACP] + NADP(+) = a 3-oxoacyl-[ACP] + NADPH + H(+) [RHEA:17397]
  a fatty acyl-[ACP] + malonyl-[ACP] + H(+) = a 3-oxoacyl-[ACP] + holo-[ACP] + CO2 [RHEA:22836]
  holo-[ACP] + malonyl-CoA = malonyl-[ACP] + CoA [RHEA:41792]
  hexanoyl-[ACP] + malonyl-[ACP] + H(+) = 3-oxooctanoyl-[ACP] + holo-[ACP] + CO2 [RHEA:41836]
  tetradecanoyl-[ACP] + malonyl-[ACP] + H(+) = 3-oxohexadecanoyl-[ACP] + holo-[ACP] + CO2 [RHEA:41900]
  octanoyl-[ACP] + malonyl-[ACP] + H(+) = 3-oxodecanoyl-[ACP] + holo-[ACP] + CO2 [RHEA:41852]
  decanoyl-[ACP] + malonyl-[ACP] + H(+) = 3-oxododecanoyl-[ACP] + holo-[ACP] + CO2 [RHEA:41868]
  dodecanoyl-[ACP] + malonyl-[ACP] + H(+) = 3-oxotetradecanoyl-[ACP] + holo-[ACP] + CO2 [RHEA:41884]
  butanoyl-[ACP] + malonyl-[ACP] + H(+) = 3-oxohexanoyl-[ACP] + holo-[ACP] + CO2 [RHEA:41820]
  a 2,3-saturated acyl-[ACP] + NADP(+) = a (2E)-enoyl-[ACP] + NADPH + H(+) [RHEA:22564]
  (3R)-hydroxyhexadecanoyl-[ACP] = (2E)-hexadecenoyl-[ACP] + H2O [RHEA:41908]
  3-oxooctanoyl-[ACP] + NADPH + H(+) = (3R)-hydroxyoctanoyl-[ACP] + NADP(+) [RHEA:41840]
  (3R)-hydroxytetradecanoyl-[ACP] = (2E)-tetradecenoyl-[ACP] + H2O [RHEA:41892]
  (3R)-hydroxyhexanoyl-[ACP] = (2E)-hexenoyl-[ACP] + H2O [RHEA:41828]
  3-oxodecanoyl-[ACP] + NADPH + H(+) = (3R)-hydroxydecanoyl-[ACP] + NADP(+) [RHEA:41856]
  (3R)-hydroxybutanoyl-[ACP] = (2E)-butenoyl-[ACP] + H2O [RHEA:41808]
  3-oxohexanoyl-[ACP] + NADPH + H(+) = (3R)-hydroxyhexanoyl-[ACP] + NADP(+) [RHEA:41824]
  hexadecanoyl-[ACP] + malonyl-[ACP] + H(+) = 3-oxooctadecanoyl-[ACP] + holo-[ACP] + CO2 [RHEA:41916]
  (3R)-hydroxyoctanoyl-[ACP] = (2E)-octenoyl-[ACP] + H2O [RHEA:41844]
  3-oxobutanoyl-[ACP] + NADPH + H(+) = (3R)-hydroxybutanoyl-[ACP] + NADP(+) [RHEA:41804]
  (3R)-hydroxydodecanoyl-[ACP] = (2E)-dodecenoyl-[ACP] + H2O [RHEA:41876]
  3-oxohexadecanoyl-[ACP] + NADPH + H(+) = (3R)-hydroxyhexadecanoyl-[ACP] + NADP(+) [RHEA:41904]
  (2E)-butenoyl-[ACP] + NADPH + H(+) = butanoyl-[ACP] + NADP(+) [RHEA:41812]
  (2E)-tetradecenoyl-[ACP] + NADPH + H(+) = tetradecanoyl-[ACP] + NADP(+) [RHEA:41896]
  (2E)-octadecenoyl-[ACP] + NADPH + H(+) = octadecanoyl-[ACP] + NADP(+) [RHEA:41928]
  (2E)-hexenoyl-[ACP] + NADPH + H(+) = hexanoyl-[ACP] + NADP(+) [RHEA:41832]
  (2E)-hexadecenoyl-[ACP] + NADPH + H(+) = hexadecanoyl-[ACP] + NADP(+) [RHEA:41912]
  holo-[ACP] + acetyl-CoA = acetyl-[ACP] + CoA [RHEA:41788]
  3-oxooctadecanoyl-[ACP] + NADPH + H(+) = (3R)-hydroxyoctadecanoyl-[ACP] + NADP(+) [RHEA:41920]
  tetradecanoyl-[ACP] + H2O = tetradecanoate + holo-[ACP] + H(+) [RHEA:30123]
  (2E)-octenoyl-[ACP] + NADPH + H(+) = octanoyl-[ACP] + NADP(+) [RHEA:41848]
  (3R)-hydroxyoctadecanoyl-[ACP] = (2E)-octadecenoyl-[ACP] + H2O [RHEA:41924]
  acetyl-[ACP] + malonyl-[ACP] + H(+) = 3-oxobutanoyl-[ACP] + holo-[ACP] + CO2 [RHEA:41800]
  3-oxotetradecanoyl-[ACP] + NADPH + H(+) = (3R)-hydroxytetradecanoyl-[ACP] + NADP(+) [RHEA:41888]
  (2E)-decenoyl-[ACP] + NADPH + H(+) = decanoyl-[ACP] + NADP(+) [RHEA:41864]
  (2E)-dodecenoyl-[ACP] + NADPH + H(+) = dodecanoyl-[ACP] + NADP(+) [RHEA:41880]
  hexadecanoyl-[ACP] + H2O = hexadecanoate + holo-[ACP] + H(+) [RHEA:41932]
  3-oxododecanoyl-[ACP] + NADPH + H(+) = (3R)-hydroxydodecanoyl-[ACP] + NADP(+) [RHEA:41872]
Member: [acyl-carrier-protein] S-malonyltransferase (EC 2.3.1.39). Genes: Aft91 (SMICAP_R08938, A0A7K8Q5C1), Mcat (SMICAP_R10813, A0A7K8QMG9)
  holo-[ACP] + malonyl-CoA = malonyl-[ACP] + CoA [RHEA:41792]
Member: very-long-chain (3R)-3-hydroxyacyl-CoA dehydratase (EC 4.2.1.134). Genes: Hacd3 (SMICAP_R00076, A0A7K8Q6A9), Hacd2 (SMICAP_R12185, A0A7K8QAH7), Hacd1 (SMICAP_R04696, A0A7K8QC32), Hacd4 (SMICAP_R03510, A0A7K8QMK1)
  a very-long-chain (3R)-3-hydroxyacyl-CoA = a very-long-chain (2E)-enoyl-CoA + H2O [RHEA:45812]
  (3R)-hydroxyhexadecanoyl-CoA = (2E)-hexadecenoyl-CoA + H2O [RHEA:39159]
